Mismatch repair - Rhodopseudomonas boonkerdii
KEGG pathway rbk03430
Organism: Rhodopseudomonas boonkerdii (Prokaryotes > Bacteria > Alphaproteobacteria > Rhodopseudomonas)
The steps and any description are KEGG's general ones. This genome's genes are matched to them by orthology.
Class: Genetic Information Processing > Replication and repair

DNA mismatch repair (MMR) is a highly conserved biological pathway that plays a key role in maintaining genomic stability. MMR corrects DNA mismatches generated during DNA replication, thereby preventing mutations from becoming permanent in dividing cells. MMR also suppresses homologous recombination and was recently shown to play a role in DNA damage signaling. Defects in MMR are associated with genome-wide instability, predisposition to certain types of cancer including HNPCC, resistance to certain chemotherapeutic agents, and abnormalities in meiosis and sterility in mammalian systems. The Escherichia coli MMR pathway has been extensively studied and is well characterized. In E. coli, the mismatch-activated MutS-MutL-ATP complex licenses MutH to incise the nearest unmethylated GATC sequence. UvrD and an exonuclease generate a gap. This gap is filled by pol III and DNA ligase. The GATC sites are then methylated by Dam. Several human MMR proteins have been identified based on their homology to E. coli MMR proteins. These include human homologs of MutS and MutL. Although E. coli MutS and MutL proteins are homodimers, human MutS and MutL homologs are heterodimers. The role of hemimethylated dGATC sites as a signal for strand discrimination is not conserved from E. coli to human. Human MMR is presumed to be nick-directed in vivo, and is thought to discriminate daughter and template strands using a strand-specific nick.

## Genes
- mutS (E0H22_22410): DNA mismatch repair protein MutS [K03555]
- mutL (E0H22_06585): DNA mismatch repair endonuclease MutL [K03572]
- E0H22_08830: AAA family ATPase [K03657; EC 5.6.2.4]
- E0H22_06555: exodeoxyribonuclease VII large subunit [K03601; EC 3.1.11.6]
- E0H22_07760: exodeoxyribonuclease VII small subunit [K03602; EC 3.1.11.6]
- recJ (E0H22_13255): single-stranded-DNA-specific exonuclease RecJ [K07462; EC 3.1.-.-]
- E0H22_14730: single-stranded DNA-binding protein [K03111]
- E0H22_12825: DNA polymerase III subunit alpha [K02337; EC 2.7.7.7]
- E0H22_00010: DNA polymerase III subunit beta [K02338; EC 2.7.7.7]
- E0H22_22985: DNA polymerase III subunit gamma/tau [K02343; EC 2.7.7.7]
- E0H22_01285: DNA polymerase III subunit delta [K02340; EC 2.7.7.7]
- E0H22_13915: DNA polymerase III subunit delta' [K02341; EC 2.7.7.7]
- E0H22_01350: DNA polymerase III subunit epsilon [K02342; EC 2.7.7.7]
- E0H22_19245: 3'-5' exonuclease [K02342; EC 2.7.7.7]
- E0H22_12250: DNA polymerase III subunit chi [K02339; EC 2.7.7.7]
- ligA (E0H22_08770): NAD-dependent DNA ligase LigA [K01972; EC 6.5.1.2]
